L-arginine degradation via ADI pathway in Streptomyces wuyuanensis

Class: Amino-acid degradation. Proteins placed by automatic annotation (unreviewed entries).

Sub-pathway: carbamoyl phosphate from L-arginine
Step 1 of 2: arginine deiminase (EC 3.5.3.6). Genes: arcA (SAMN05444921_101200, A0A1G9MNG7)
  L-arginine + H2O = L-citrulline + NH4(+) [RHEA:19597]
